CDP-diacylglycerol biosynthesis in Hydrogenophaga borbori

Class: Phospholipid metabolism. Proteins placed by automatic annotation (unreviewed entries).

Sub-pathway: CDP-diacylglycerol from sn-glycerol 3-phosphate
Step 3 of 3: phosphatidate cytidylyltransferase (EC 2.7.7.41). Genes: DY262_00665 (A0A372EP18)
  a 1,2-diacyl-sn-glycero-3-phosphate + CTP + H(+) = a CDP-1,2-diacyl-sn-glycerol + diphosphate [RHEA:16229]
